# Chlorocyclohexane and chlorobenzene degradation - Hymenobacter monticola
KEGG pathway hmt00361
Organism: Hymenobacter monticola (Prokaryotes > Bacteria > Bacteroidota > Hymenobacter)
The steps and any description are KEGG's general ones. This genome's genes are matched to them by orthology.
Class: Metabolism > Xenobiotics biodegradation and metabolism

Reactions:
2,5-Dichloro-carboxymethylenebut-2-en-4-olide => 2,5-Dichloro-4-oxohex-2-enedioate. 2,5-Dichloro-carboxymethylenebut-2-en-4-olide + H2O <=> 2,5-Dichloro-4-oxohex-2-enedioate (R06835, EC 3.1.1.45). Catalysed by carboxymethylenebutenolidase: MTP16_13005.
cis-2-Chloro-4-carboxymethylenebut-2-en-1,4-olide => 2-Chloromaleylacetate. cis-2-Chloro-4-carboxymethylenebut-2-en-1,4-olide + H2O <=> 2-Chloromaleylacetate (R05511, EC 3.1.1.45). Catalysed by carboxymethylenebutenolidase: MTP16_13005.
trans-4-Carboxymethylenebut-2-en-4-olide => 2-Maleylacetate. trans-4-Carboxymethylenebut-2-en-4-olide + H2O <=> 2-Maleylacetate (R06838, EC 3.1.1.45). Catalysed by carboxymethylenebutenolidase: MTP16_13005.
cis-4-Carboxymethylenebut-2-en-4-olide => 2-Maleylacetate. cis-4-Carboxymethylenebut-2-en-4-olide + H2O <=> 2-Maleylacetate (R03893, EC 3.1.1.45). Catalysed by carboxymethylenebutenolidase: MTP16_13005.
Protoanemonin => cis-Acetylacrylate. Protoanemonin + H2O <=> cis-Acetylacrylate (R05510, EC 3.1.1.45). Catalysed by carboxymethylenebutenolidase: MTP16_13005.
4-Chlorocatechol => 5-Chloro-2-hydroxymuconic semialdehyde. 4-Chlorocatechol + Oxygen <=> 5-Chloro-2-hydroxymuconic semialdehyde (R05406, EC 1.13.11.2). Catalysed by catechol 2,3-dioxygenase: MTP16_16580.
2,3,5-Trichlorodienelactone => 2,3,5-Trichloromaleylacetate. 2,3,5-Trichlorodienelactone + H2O <=> 2,3,5-Trichloromaleylacetate (R09136, EC 3.1.1.45). Catalysed by carboxymethylenebutenolidase: MTP16_13005.
